Cell wall polysaccharide biosynthesis in Gordonia bronchialis DSM 43247

Class: Cell wall biogenesis. Proteins placed by automatic annotation (unreviewed entries).

Other members. Genes: Gbro_0250 (D0LC71)
